2-deoxy-D-ribose 1-phosphate degradation in Fusobacterium ulcerans 12-1B

Class: Carbohydrate degradation. Proteins placed by automatic annotation (unreviewed entries).

Sub-pathway: D-glyceraldehyde 3-phosphate and acetaldehyde from 2-deoxy-alpha-D-ribose 1-phosphate
Step 2 of 2: deoxyribose-phosphate aldolase (EC 4.1.2.4). Genes: deoC (HMPREF0402_02786, H1PWJ3)
  2-deoxy-D-ribose 5-phosphate = D-glyceraldehyde 3-phosphate + acetaldehyde [RHEA:12821]
